MapMan bin: Phytohormone action > abscisic acid > perception and signalling > perception modulator (SOAR)
Species: Cucumis sativus L.
Database: MapMan bin assignment (PLAZA 5.0)
Identifier: 11.1.2.7
Parent bin: Phytohormone action > abscisic acid > perception and signalling

Genes assigned to this bin (1):
- CsaV3_3G046640
